7-cyano-7-deazaguanine biosynthesis in Deinococcus deserti VCD115

Class: Purine metabolism. Proteins placed by automatic annotation (unreviewed entries).

Member: 6-carboxytetrahydropterin synthase (EC 4.1.2.50). Genes: Deide_00320 (C1CXM4)
  7,8-dihydroneopterin 3'-triphosphate + H2O = 6-carboxy-5,6,7,8-tetrahydropterin + triphosphate + acetaldehyde + 2 H(+) [RHEA:27966]
Member: 7-carboxy-7-deazaguanine synthase (EC 4.3.99.3). Genes: queE (Deide_00330, C1CXM5)
  6-carboxy-5,6,7,8-tetrahydropterin + H(+) = 7-carboxy-7-carbaguanine + NH4(+) [RHEA:27974]
Member: 7-cyano-7-deazaguanine synthase (EC 6.3.4.20). Genes: queC (Deide_00340, C1CXM6)
  7-carboxy-7-carbaguanine + NH4(+) + 2 ATP = 7-cyano-7-carbaguanine + 2 AMP + 2 diphosphate + 2 H(+) [RHEA:27982]
